Carbon fixation pathways in prokaryotes - Streptomyces collinus
KEGG pathway sci00720
Organism: Streptomyces collinus (Prokaryotes > Bacteria > Actinomycetota > Streptomyces)
Projected from a reference pathway through KEGG orthologs, so not all of it need apply to this organism.
Only part of this genome's gene assignments is listed here.
Class: Metabolism > Energy metabolism

[Phosphate acetyltransferase-acetate kinase pathway, acetyl-CoA => acetate (module M00579, complete in this genome)]
1. Acetyl-CoA <=> Acetyl phosphate. Acetyl-CoA + Orthophosphate <=> CoA + Acetyl phosphate (R00230, EC 2.3.1.8). Catalysed by phosphate acetyltransferase: B446_25425.
2. Acetyl phosphate <=> Acetate. ATP + Acetate <=> ADP + Acetyl phosphate (R00315, EC 2.7.2.1). Catalysed by acetate kinase: B446_25420.

[Reductive citrate cycle (Arnon-Buchanan cycle) (module M00173, partly present)]
1. Acetyl-CoA => Pyruvate. 2 Reduced ferredoxin + Acetyl-CoA + CO2 + 2 H+ <=> 2 Oxidized ferredoxin + Pyruvate + CoA (R01196, EC 1.2.7.11). Catalysed by 2-oxoglutarate/2-oxoacid ferredoxin oxidoreductase subunit alpha: B446_21650; 2-oxoglutarate/2-oxoacid ferredoxin oxidoreductase subunit beta: B446_21645.
2. Pyruvate => Phosphoenolpyruvate. ATP + Pyruvate + Orthophosphate <=> AMP + Phosphoenolpyruvate + Diphosphate (R00206, EC 2.7.9.1). Catalysed by pyruvate, orthophosphate dikinase: B446_12800.
3. Phosphoenolpyruvate => Oxaloacetate. Orthophosphate + Oxaloacetate <=> H2O + Phosphoenolpyruvate + CO2 (R00345, EC 4.1.1.31). Catalysed by phosphoenolpyruvate carboxylase: B446_16225.
4. Oxaloacetate => (S)-Malate. (S)-Malate + NAD+ <=> Oxaloacetate + NADH + H+ (R00342, EC 1.1.1.37). Catalysed by malate dehydrogenase: B446_22630.
5. (S)-Malate <=> Fumarate. (S)-Malate <=> Fumarate + H2O (R01082, EC 4.2.1.2). Catalysed by fumarate hydratase, class I: B446_23610; fumarate hydratase, class II: fumC (B446_23595).
6. Fumarate <=> Succinate. Quinone + Succinate <=> Hydroquinone + Fumarate (R02164, EC 1.3.5.1). Catalysed by succinate dehydrogenase flavoprotein subunit: sdhA1 (B446_22780), sdhA2 (B446_23950), sdhA3 (B446_31945); succinate dehydrogenase iron-sulfur subunit: sdhB (B446_22775), B446_23945, B446_31950; succinate dehydrogenase cytochrome b subunit: B446_22790, B446_31940; succinate dehydrogenase membrane anchor subunit: B446_22785.
7. Succinate => Succinyl-CoA. ATP + Succinate + CoA <=> ADP + Orthophosphate + Succinyl-CoA (R00405, EC 6.2.1.5). Catalysed by succinyl-CoA synthetase alpha subunit: B446_22580; succinyl-CoA synthetase beta subunit: sucC (B446_22575).
8. Succinyl-CoA => 2-Oxoglutarate. 2 Reduced ferredoxin + Succinyl-CoA + CO2 + 2 H+ <=> 2 Oxidized ferredoxin + 2-Oxoglutarate + CoA (R01197, EC 1.2.7.11, 1.2.7.3). Catalysed by 2-oxoglutarate/2-oxoacid ferredoxin oxidoreductase subunit alpha: B446_21650; 2-oxoglutarate/2-oxoacid ferredoxin oxidoreductase subunit beta: B446_21645.
9. 2-Oxoglutarate => Isocitrate. Isocitrate + NADP+ <=> 2-Oxoglutarate + CO2 + NADPH + H+ (R00267, EC 1.1.1.42). Catalysed by isocitrate dehydrogenase: B446_31275.
10. Isocitrate => cis-Aconitate. Isocitrate <=> cis-Aconitate + H2O (R01900, EC 4.2.1.3). Catalysed by aconitate hydratase: B446_28170.
11. cis-Aconitate => Citrate. Citrate <=> cis-Aconitate + H2O (R01325, EC 4.2.1.3). Catalysed by aconitate hydratase: B446_28170.
12. Citrate => (3S)-Citryl-CoA. Reaction R01322.
13. (3S)-Citryl-CoA => Oxaloacetate + Acetyl-CoA. Reaction R00354.

[Further reactions]
(S)-Methylmalonyl-CoA => (R)-Methylmalonyl-CoA. (R)-Methylmalonyl-CoA <=> (S)-Methylmalonyl-CoA (R02765, EC 5.1.99.1). Catalysed by methylmalonyl-CoA/ethylmalonyl-CoA epimerase: B446_25305.
(R)-Methylmalonyl-CoA <=> Succinyl-CoA (R00833, EC 5.4.99.2). Catalysed by methylmalonyl-CoA mutase: B446_27670, B446_27675; methylmalonyl-CoA mutase, N-terminal domain: B446_22855.
Acetoacetyl-CoA => Acetyl-CoA. 2 Acetyl-CoA <=> CoA + Acetoacetyl-CoA (R00238, EC 2.3.1.16, 2.3.1.9). Catalysed by acetyl-CoA C-acetyltransferase: B446_04705, B446_10585, B446_12245, B446_16010, B446_25310, B446_30705.
10-Formyltetrahydrofolate => 5,10-Methenyltetrahydrofolate. 5,10-Methenyltetrahydrofolate + H2O <=> 10-Formyltetrahydrofolate + H+ (R01655, EC 3.5.4.9). Catalysed by methylenetetrahydrofolate dehydrogenase (NADP+) / methenyltetrahydrofolate cyclohydrolase: B446_22615.
5,10-Methenyltetrahydrofolate => 5,10-Methylenetetrahydrofolate. 5,10-Methylenetetrahydrofolate + NADP+ <=> 5,10-Methenyltetrahydrofolate + NADPH (R01220, EC 1.5.1.5). Catalysed by methylenetetrahydrofolate dehydrogenase (NADP+) / methenyltetrahydrofolate cyclohydrolase: B446_22615.
5,10-Methylenetetrahydrofolate => 5-Methyltetrahydrofolate. 5-Methyltetrahydrofolate + NAD+ <=> 5,10-Methylenetetrahydrofolate + NADH + H+ (R07168, EC 1.5.1.54). Catalysed by methylenetetrahydrofolate reductase (NADH): B446_11040, B446_29600.
Acetate => Acetyl-CoA. ATP + Acetate + CoA <=> AMP + Diphosphate + Acetyl-CoA (R00235, EC 6.2.1.1). Catalysed by acetyl-CoA synthetase: B446_20425, B446_29110.

[Modules complete in this genome]
Phosphate acetyltransferase-acetate kinase pathway, acetyl-CoA => acetate (M00579)
